A KEGG organism pathway
Organism: Peribacillus sedimenti (Prokaryotes > Bacteria > Bacilli > Peribacillus)
The steps and any description are KEGG's general ones. This genome's genes are matched to them by orthology.
Only part of this genome's gene assignments is listed here.

Genes
* V1500_00150: 16S ribosomal RNA [K01977]
* rplJ (V1500_00645): large subunit ribosomal protein L10 [K02864]
* rplK (V1500_00635): large subunit ribosomal protein L11 [K02867]
* rplM (V1500_00865): 50S ribosomal protein L13 [K02871]
* rplN (V1500_00750): large subunit ribosomal protein L14 [K02874]
* rplO (V1500_00795): large subunit ribosomal protein L15 [K02876]
* rplP (V1500_00735): large subunit ribosomal protein L16 [K02878]
* rplR (V1500_00780): large subunit ribosomal protein L18 [K02881]
* rplT (V1500_20230): large subunit ribosomal protein L20 [K02887]
* rplU (V1500_19755): large subunit ribosomal protein L21 [K02888]
* rplV (V1500_00725): large subunit ribosomal protein L22 [K02890]
* rplW (V1500_00710): large subunit ribosomal protein L23 [K02892]
* rplX (V1500_00755): large subunit ribosomal protein L24 [K02895]
* rpmA (V1500_19745): large subunit ribosomal protein L27 [K02899]
* rpmB (V1500_09835): large subunit ribosomal protein L28 [K02902]
* rpmC (V1500_00740): large subunit ribosomal protein L29 [K02904]
* rplC (V1500_00700): large subunit ribosomal protein L3 [K02906]
* rpmD (V1500_00790): large subunit ribosomal protein L30 [K02907]
* rpmE (V1500_23865): large subunit ribosomal protein L31 [K02909]
* rpmG (V1500_00620): large subunit ribosomal protein L33 [K02913]
* rpmG (V1500_19005): large subunit ribosomal protein L33 [K02913]
* rpmH (V1500_24860): large subunit ribosomal protein L34 [K02914]
* rpmI (V1500_20235): large subunit ribosomal protein L35 [K02916]
* rpmJ (V1500_00820): large subunit ribosomal protein L36 [K02919]
* rplE (V1500_00760): large subunit ribosomal protein L5 [K02931]
* rplL (V1500_00650): large subunit ribosomal protein L7/L12 [K02935]
* rplI (V1500_24760): large subunit ribosomal protein L9 [K02939]
* rpsA (V1500_18150): small subunit ribosomal protein S1 [K02945]
* rpsK (V1500_00830): small subunit ribosomal protein S11 [K02948]
* rpsL (V1500_00675): small subunit ribosomal protein S12 [K02950]
* rpsM (V1500_00825): small subunit ribosomal protein S13 [K02952]
* rpsP (V1500_09915): small subunit ribosomal protein S16 [K02959]
* rpsQ (V1500_00745): small subunit ribosomal protein S17 [K02961]
* rpsR (V1500_24775): small subunit ribosomal protein S18 [K02963]
* rpsS (V1500_00720): small subunit ribosomal protein S19 [K02965]
* rpsB (V1500_10200): small subunit ribosomal protein S2 [K02967]
* rpsU (V1500_19240): small subunit ribosomal protein S21 [K02970]
* rpsC (V1500_00730): small subunit ribosomal protein S3 [K02982]
* rpsD (V1500_20575): small subunit ribosomal protein S4 [K02986]
* rpsE (V1500_00785): small subunit ribosomal protein S5 [K02988]
* rpsF (V1500_24785): small subunit ribosomal protein S6 [K02990]
* rpsG (V1500_00680): small subunit ribosomal protein S7 [K02992]
* rpsH (V1500_00770): small subunit ribosomal protein S8 [K02994]
* rpsI (V1500_00870): small subunit ribosomal protein S9 [K02996]

This pathway is Ribosome - Peribacillus sedimenti.
KEGG pathway pesi03010
Class: Genetic Information Processing > Translation
